L-proline degradation into L-glutamate in Sphingobium amiense

Class: Amino-acid degradation. Proteins placed by automatic annotation (unreviewed entries).

Sub-pathway: L-glutamate from L-proline
Step 2 of 2: L-glutamate gamma-semialdehyde dehydrogenase (EC 1.2.1.88); proline dehydrogenase (EC 1.5.5.2). Genes: SAMIE_1004140 (A0A494VWY3)
  L-glutamate 5-semialdehyde + NAD(+) + H2O = L-glutamate + NADH + 2 H(+) [RHEA:30235]
  L-proline + a quinone = (S)-1-pyrroline-5-carboxylate + a quinol + H(+) [RHEA:23784]
